Organism: Marchantia polymorpha
Source: MapMan bin assignment (MapMan store resource 538)

Synthase (1):
mapoly0057s0110

MapMan bin: Lipid metabolism > glycerolipid metabolism > phosphatidylserine biosynthesis > base-exchange pathway
Identifier: 5.2.6.1
Parent bin: Lipid metabolism > glycerolipid metabolism > phosphatidylserine biosynthesis
Child terms with annotated genes: Lipid metabolism > glycerolipid metabolism > phosphatidylserine biosynthesis > base-exchange pathway > base-exchange-type phosphatidylserine synthase (1)
